Pathway: Nicotinate and nicotinamide metabolism - Mogibacterium diversum
KEGG pathway mdv00760
Organism: Mogibacterium diversum (Prokaryotes > Bacteria > Clostridia > Mogibacterium)
Genes are placed on KEGG's reference pathway by orthology. The organism may not use every step.
Class: Metabolism > Metabolism of cofactors and vitamins

## Reactions
* Nicotinate D-ribonucleotide <=> Deamino-NAD+. ATP + Nicotinate D-ribonucleotide <=> Diphosphate + Deamino-NAD+ (R03005, EC 2.7.7.18). Catalysed by nicotinate-nucleotide adenylyltransferase: nadD (C5Q96_02710).
* Deamino-NAD+ => NAD+. ATP + Deamino-NAD+ + Ammonia <=> AMP + Diphosphate + NAD+ (R00189, EC 6.3.1.5). Catalysed by NAD+ synthase: nadE (C5Q96_05900), nadE (C5Q96_02140).
* Nicotinate D-ribonucleotide <=> Nicotinate. Nicotinate D-ribonucleotide + Diphosphate + ADP + Orthophosphate <=> Nicotinate + 5-Phospho-alpha-D-ribose 1-diphosphate + ATP + H2O + H+ (R01724, EC 6.3.4.21). Catalysed by nicotinate phosphoribosyltransferase: C5Q96_05520.
* Nicotinate D-ribonucleotide => Nicotinate D-ribonucleoside. Nicotinate D-ribonucleotide + H2O <=> Nicotinate D-ribonucleoside + Orthophosphate (R03346, EC 3.1.3.5). Catalysed by 5'/3'-nucleotidase: surE (C5Q96_06450).
* Nicotinamide => Nicotinate. Nicotinamide + H2O <=> Nicotinate + Ammonia (R01268, EC 3.5.1.19). Catalysed by nicotinamidase/pyrazinamidase: C5Q96_02125.
* Nicotinamide D-ribonucleotide <=> NAD+. ATP + Nicotinamide D-ribonucleotide <=> Diphosphate + NAD+ (R00137, EC 2.7.7.18). Catalysed by nicotinate-nucleotide adenylyltransferase: nadD.
* NAD+ => NADP+. ATP + NAD+ <=> ADP + NADP+ (R00104, EC 2.7.1.23). Catalysed by NAD+ kinase: C5Q96_02860.
* Nicotinamide D-ribonucleotide <=> Nicotinamide. Nicotinamide D-ribonucleotide + Diphosphate <=> Nicotinamide + 5-Phospho-alpha-D-ribose 1-diphosphate (R01271, EC 2.4.2.12). Catalysed by nicotinamide phosphoribosyltransferase: C5Q96_02135.
* Nicotinamide D-ribonucleotide => Nicotinamide-beta-riboside. Nicotinamide D-ribonucleotide + H2O <=> Nicotinamide-beta-riboside + Orthophosphate (R02323, EC 3.1.3.5). Catalysed by 5'/3'-nucleotidase: surE.
